Streptomycin biosynthesis - Desulfobacca acetoxidans
KEGG pathway dao00521
Organism: Desulfobacca acetoxidans (Prokaryotes > Bacteria > Thermodesulfobacteriota > Desulfobacca)
Derived from the reference map by orthology, which does not show that the pathway is active here.
Class: Metabolism > Biosynthesis of other secondary metabolites

Streptomycin is an aminocyclitol-aminoglycoside antibiotic produced by Streptomyces griseus. Streptomycin consists of aminocyclitol (streptidine), 6-deoxyhexose (streptose), and N-methyl-L-glucosamine moieties, which are formed by independent biosynthetic pathways. All of the moieties are derived from D-glucose. The streptidine moiety is synthesized via myo-inositol, which is then oxidized at C-1 and transaminated to give scyllo-inosamine. After phosphorylation, the compound is transamidinated by arginine. The same procedure is repeated at the C-3 position. The streptose moiety is made from D-glucose via a dTDP-glucose pathway. The exact biosynthetic route for the N-methyl-L-glucosamine moiety is unknown, though the biosynthetic gene cluster have been proposed.

dTDP-L-Rha biosynthesis, Glc-1P => dTDP-L-Rha (module M00793, complete in this genome):
1) D-Glucose 1-phosphate => dTDP-glucose. dTTP + D-Glucose 1-phosphate <=> Diphosphate + dTDP-glucose (R02328, EC 2.7.7.24). Catalysed by glucose-1-phosphate thymidylyltransferase: Desac_2540.
2) dTDP-glucose => dTDP-4-oxo-6-deoxy-D-glucose. dTDP-glucose <=> dTDP-4-oxo-6-deoxy-D-glucose + H2O (R06513, EC 4.2.1.46). Catalysed by dTDP-glucose 4,6-dehydratase: Desac_2544.
3) dTDP-4-oxo-6-deoxy-D-glucose <=> dTDP-4-dehydro-beta-L-rhamnose (R06514, EC 5.1.3.13). Catalysed by dTDP-4-dehydrorhamnose 3,5-epimerase: Desac_2545.
4) dTDP-4-dehydro-beta-L-rhamnose => dTDP-L-rhamnose. dTDP-L-rhamnose + NADP+ <=> dTDP-4-dehydro-beta-L-rhamnose + NADPH + H+ (R02777, EC 1.1.1.133). Catalysed by dTDP-4-dehydrorhamnose reductase: Desac_2546.

Further reactions:
* 1D-myo-Inositol 3-phosphate => myo-Inositol. 1D-myo-Inositol 3-phosphate + H2O <=> myo-Inositol + Orthophosphate (R01187, EC 3.1.3.25). Catalysed by myo-inositol-1(or 4)-monophosphatase: Desac_1846.
* D-Glucose => D-Glucose 6-phosphate. ATP + D-Glucose <=> ADP + D-Glucose 6-phosphate (R00299, EC 2.7.1.2). Catalysed by glucokinase: Desac_1053.

Compounds on the reference map, across all species:
D-Glucose; D-Glucose 6-phosphate; D-Glucose 1-phosphate; myo-Inositol; Streptomycin; dTDP-4-dehydro-beta-L-rhamnose; 2,4,6/3,5-Pentahydroxycyclohexanone; dTDP-glucose; Streptidine 6-phosphate; Streptomycin 6-phosphate; 1-Amino-1-deoxy-scyllo-inositol; Dihydrostreptomycin 6-phosphate; 1-Amino-1-deoxy-scyllo-inositol 4-phosphate; 1-Guanidino-1-deoxy-scyllo-inositol 4-phosphate; 1D-1-Guanidino-3-amino-1,3-dideoxy-scyllo-inositol; dTDP-L-rhamnose; dTDP-L-dihydrostreptose; 1D-myo-Inositol 3-phosphate; 1-Guanidino-1-deoxy-scyllo-inositol; 1D-1-Guanidino-1-deoxy-3-dehydro-scyllo-inositol; O-(1->4)-alpha-L-Dihydrostreptosyl-streptidine 6-phosphate; NDP-N-methyl-L-glucosamine; N1-Amidinostreptamine 6-phosphate; dTDP-4-oxo-6-deoxy-D-glucose

Modules complete in this genome:
* dTDP-L-Rha biosynthesis, Glc-1P => dTDP-L-Rha (M00793)

Related pathways:
* Polyketide sugar unit biosynthesis
